One subsystem of Gut microbiome atlas model msp_0492, a genome-scale metabolic model of unclassified Clostridiales 6 (metagenomic species pangenome msp_0492): 4 reactions.
The model file names no subsystems; reactions are grouped by the subsystem or pathway that their identifiers have in BiGG, VMH, KEGG or MetaCyc, so a group may be only a fragment of its pathway.

1. Cortolone:NAD+ oxidoreductase, EC 1.1.1.53
   NADH + H+ + Urocortisone → NAD + Cortolone  (cytosol)

2. Cortol:NAD+ oxidoreductase, EC 1.1.1.53
   NADH + H+ + Urocortisol → NAD + Cortol  (cytosol)

3. 3alpha,20alpha,21-Trihydroxy-5beta-pregnane-11-one:NAD+, EC 1.1.1.53
   NADH + H+ + 5beta-Pregnane-3alpha,21-diol-11,20-dione → NAD + 3alpha,20alpha,21-Trihydroxy-5beta-pregnane-11-one  (cytosol)

4. Pregnanediol:NAD+ oxidoreductase, EC 1.1.1.53
   NADH + H+ + 3alpha-Hydroxy-5beta-pregnane-20-one → NAD + Diol  (cytosol)

Subsystem: Steroid hormone biosynthesis